Peptidoglycan biosynthesis in Ectothiorhodospira marina

Class: Cell wall biogenesis. Proteins placed by automatic annotation (unreviewed entries).

Member: D-alanine--D-alanine ligase (EC 6.3.2.4). Genes: ddl (SAMN05444515_102112, A0A1H7HD64)
  2 D-alanine + ATP = D-alanyl-D-alanine + ADP + phosphate + H(+) [RHEA:11224]
Member: UDP-N-acetylmuramate dehydrogenase (EC 1.3.1.98). Genes: murB (SAMN05444515_102111, A0A1H7HC03)
  UDP-N-acetyl-alpha-D-muramate + NADP(+) = UDP-N-acetyl-3-O-(1-carboxyvinyl)-alpha-D-glucosamine + NADPH + H(+) [RHEA:12248]
Member: UDP-N-acetylmuramoyl-L-alanine--D-glutamate ligase (EC 6.3.2.9). Genes: murD (SAMN05444515_102107, A0A1H7HCI7)
  UDP-N-acetyl-alpha-D-muramoyl-L-alanine + D-glutamate + ATP = UDP-N-acetyl-alpha-D-muramoyl-L-alanyl-D-glutamate + ADP + phosphate + H(+) [RHEA:16429]
Member: UDP-N-acetylglucosamine 1-carboxyvinyltransferase (EC 2.5.1.7). Genes: murA (SAMN05444515_10282, A0A1H7H723)
  phosphoenolpyruvate + UDP-N-acetyl-alpha-D-glucosamine = UDP-N-acetyl-3-O-(1-carboxyvinyl)-alpha-D-glucosamine + phosphate [RHEA:18681]
Member: UDP-N-acetylmuramate--L-alanine ligase (EC 6.3.2.8). Genes: murC (SAMN05444515_102110, A0A1H7H9V6)
  UDP-N-acetyl-alpha-D-muramate + L-alanine + ATP = UDP-N-acetyl-alpha-D-muramoyl-L-alanine + ADP + phosphate + H(+) [RHEA:23372]
Member: UDP-N-acetylmuramoyl-L-alanyl-D-glutamate--2,6-diaminopimelate ligase (EC 6.3.2.13). Genes: murE (SAMN05444515_102104, A0A1H7HFI2)
  UDP-N-acetyl-alpha-D-muramoyl-L-alanyl-D-glutamate + meso-2,6-diaminopimelate + ATP = UDP-N-acetyl-alpha-D-muramoyl-L-alanyl-gamma-D-glutamyl-meso-2,6-diaminopimelate + ADP + phosphate + H(+) [RHEA:23676]
Member: peptidoglycan glycosyltransferase (EC 2.4.99.28). Genes: SAMN05444515_101113 (A0A1H7FCM5), ftsW (SAMN05444515_102108, A0A1H7H9S6), mrdB (SAMN05444515_11255, A0A1H7NPJ2), mtgA (SAMN05444515_11367, A0A1H7P8N6), SAMN05444515_12128 (A0A1H7R8Z4)
  [GlcNAc-(1->4)-Mur2Ac(oyl-L-Ala-gamma-D-Glu-L-Lys-D-Ala-D-Ala)](n)-di-trans,octa-cis-undecaprenyl diphosphate + beta-D-GlcNAc-(1->4)-Mur2Ac(oyl-L-Ala-gamma-D-Glu-L-Lys-D-Ala-D-Ala)-di-trans,octa-cis-undecaprenyl diphosphate = [GlcNAc-(1->4)-Mur2Ac(oyl-L-Ala-gamma-D-Glu-L-Lys-D-Ala-D-Ala)](n+1)-di-trans,octa-cis-undecaprenyl diphosphate + di-trans,octa-cis-undecaprenyl diphosphate + H(+) [RHEA:23708]
Member: UDP-N-acetylmuramoyl-tripeptide--D-alanyl-D-alanine ligase (EC 6.3.2.10). Genes: murF (SAMN05444515_102105, A0A1H7HBA1)
  D-alanyl-D-alanine + UDP-N-acetyl-alpha-D-muramoyl-L-alanyl-gamma-D-glutamyl-meso-2,6-diaminopimelate + ATP = UDP-N-acetyl-alpha-D-muramoyl-L-alanyl-gamma-D-glutamyl-meso-2,6-diaminopimeloyl-D-alanyl-D-alanine + ADP + phosphate + H(+) [RHEA:28374]
Member: phospho-N-acetylmuramoyl-pentapeptide-transferase (EC 2.7.8.13). Genes: mraY (SAMN05444515_102106, A0A1H7HFQ7)
  UDP-N-acetyl-alpha-D-muramoyl-L-alanyl-gamma-D-glutamyl-meso-2,6-diaminopimeloyl-D-alanyl-D-alanine + di-trans,octa-cis-undecaprenyl phosphate = di-trans,octa-cis-undecaprenyl diphospho-N-acetyl-alpha-D-muramoyl-L-alanyl-D-glutamyl-meso-2,6-diaminopimeloyl-D-alanyl-D-alanine + UMP [RHEA:28386]
Member: undecaprenyldiphospho-muramoylpentapeptide beta-N-acetylglucosaminyltransferase (EC 2.4.1.227). Genes: murG (SAMN05444515_102109, A0A1H7HAB3)
  di-trans,octa-cis-undecaprenyl diphospho-N-acetyl-alpha-D-muramoyl-L-alanyl-D-glutamyl-meso-2,6-diaminopimeloyl-D-alanyl-D-alanine + UDP-N-acetyl-alpha-D-glucosamine = di-trans,octa-cis-undecaprenyl diphospho-[N-acetyl-alpha-D-glucosaminyl-(1->4)]-N-acetyl-alpha-D-muramoyl-L-alanyl-D-glutamyl-meso-2,6-diaminopimeloyl-D-alanyl-D-alanine + UDP + H(+) [RHEA:31227]
Other members. Genes: ftsI (SAMN05444515_102103, A0A1H7HC47), murJ (SAMN05444515_105166, A0A1H7K8F9), SAMN05444515_111101 (A0A1H7NEG6), mrdA (SAMN05444515_11254, A0A1H7NP62), SAMN05444515_11258 (A0A1H7NQ71), SAMN05444515_1146 (A0A1H7PG20)
